urea cycle

Organism: Thellungiella parvula
Source: TparvulaCyc enzyme list, placed on PMN pathways by enzyme name (computationally predicted pathway/genome database)

Reactions in order:
1. 2 ATP + hydrogen carbonate + ammonium => 2 ADP + phosphate + carbamoyl phosphate + 2 H+ (EC 6.3.4.16; RXN-13202)
   enzyme: ammonia-dependent carbamoyl-phosphate synthase, encoded by TP5G24680, TP1G25780
2. L-ornithine + carbamoyl phosphate <=> H+ + L-citrulline + phosphate (EC 2.1.3.3; ORNCARBAMTRANSFER-RXN)
   enzyme: ornithine carbamoyltransferase, encoded by TP5G30470
   follows step 5
3. L-aspartate + L-citrulline + ATP => H+ + L-arginino-succinate + diphosphate + AMP (EC 6.3.4.5; ARGSUCCINSYN-RXN)
   enzyme: argininosuccinate synthase, encoded by TP7G22820
4. L-arginino-succinate => L-arginine + fumarate (EC 4.3.2.1; ARGSUCCINLYA-RXN)
   enzyme: argininosuccinate lyase, encoded by TP6G32570
5. H2O + L-arginine => urea + L-ornithine (EC 3.5.3.1; ARGINASE-RXN)
   enzyme: arginase, encoded by TP6G08900

Genes (6): TP5G24680, TP1G25780, TP5G30470, TP7G22820, TP6G32570, TP6G08900

Identifier: PWY-4984
Synonyms: Krebs ornithine cycle; Krebs-Henseleit cycle
Pathway class: Nitrogen Compound Metabolism
Evidence in the reference record: computational

Summary (from the reference record of this pathway):
General background: L-arginine is an essential protein amino acid which is involved in a variety of vital cellular and developmental functions and is metabolized in several pathways, e.g. in the urea cycle (this pathway). Arginine contributes to the biosynthesis of polyamines (compare superpathway of polyamine biosynthesis), represents a storage and transport form of nitrogen and is a precursor for the formation of the signaling molecule nitric oxide (NO) (see citrulline-nitric oxide cycle) [PMID 13958361]. It has been shown that in plants arginine embodies the highest amount of free amino acid nitrogen which can reach up to 50% in developing seedlings [PMID 16666818]. In this cycle urea is formed from two amino groups stemming from arginine and ammonia. In comparison to ammonia urea is a rather nontoxic compound and may serve as storage compound for recyclable nitrogen. About the pathway: Most but not all enzymes involved in the urea cycle have been characterized in plants. While information about argininosuccinate synthase and carbamoyl phosphate synthase (ammonia) remains sparse the three residual enzymes, ornithine carbamoyltransferase, argininosuccinate lyase and arginase have been distinguished in Arabidopsis thaliana. The cDNA encoding for ornithine carbamoyltransferase (OTC) catalyzing the formation of citrulline has been identified from a T-DNA-tagged mutant [PMID 10561504] and the argininosuccinate lyase, the enzyme that reversibly converts argininosuccinate to arginine and fumarate has been partially purified from Arabidopsis [PMID 17651442]. The last step in the pathway the hydrolyzation of arginine to form ornithine under the liberation of urea is catalyzed by arginase. The enzymatic activity has bee confirmed by functional complementation of an arginase-deficient yeast mutant [PMID 7770544]. Arginase has been localized to mitochondria in soybean [PMID 10787060] which is also expected to be the case for other plants. Therefore arginine must enter the mitochondrion for further metabolization (e.g. arginase), and the resulting ornithine is exported from this organelle indicating the existence of amino acid transporters involved in the pathway. Recently mitochondrial transporters specific for arginine have been found and characterized in Arabidopsis supporting the current view of the pathway [PMID 16730327].
